Pathway: Lipopolysaccharide biosynthesis - Roseimicrobium sp. ORNL1
KEGG pathway roo00540
Organism: Roseimicrobium sp. ORNL1 (Prokaryotes > Bacteria > Verrucomicrobiota > Roseimicrobium)
The steps and any description are KEGG's general ones. This genome's genes are matched to them by orthology.
Class: Metabolism > Glycan biosynthesis and metabolism

[KDO2-lipid A biosynthesis, Raetz pathway, LpxL-LpxM type (module M00060, partly present)]
1. UDP-N-acetyl-alpha-D-glucosamine => UDP-3-O-(3-hydroxytetradecanoyl)-N-acetylglucosamine. (3R)-3-Hydroxytetradecanoyl-[acyl-carrier protein] + UDP-N-acetyl-alpha-D-glucosamine <=> Acyl-carrier protein + UDP-3-O-(3-hydroxytetradecanoyl)-N-acetylglucosamine (R04567, EC 2.3.1.129). Catalysed by UDP-N-acetylglucosamine acyltransferase: lpxA (G5S37_21385), lpxA (G5S37_26125).
2. UDP-3-O-(3-hydroxytetradecanoyl)-N-acetylglucosamine => UDP-3-O-(3-hydroxytetradecanoyl)-D-glucosamine. UDP-3-O-(3-hydroxytetradecanoyl)-N-acetylglucosamine + H2O <=> UDP-3-O-(3-hydroxytetradecanoyl)-D-glucosamine + Acetate (R04587, EC 3.5.1.108). Catalysed by UDP-3-O-[3-hydroxymyristoyl] N-acetylglucosamine deacetylase / 3-hydroxyacyl-[acyl-carrier-protein] dehydratase: G5S37_26130.
3. UDP-3-O-(3-hydroxytetradecanoyl)-D-glucosamine => UDP-2,3-bis(3-hydroxytetradecanoyl)glucosamine. UDP-3-O-(3-hydroxytetradecanoyl)-D-glucosamine + (3R)-3-Hydroxytetradecanoyl-[acyl-carrier protein] <=> UDP-2,3-bis(3-hydroxytetradecanoyl)glucosamine + Acyl-carrier protein (R04550, EC 2.3.1.191). Catalysed by UDP-3-O-[3-hydroxymyristoyl] glucosamine N-acyltransferase: lpxD (G5S37_20190), lpxD (G5S37_04300).
4. UDP-2,3-bis(3-hydroxytetradecanoyl)glucosamine => Lipid X. UDP-2,3-bis(3-hydroxytetradecanoyl)glucosamine + H2O <=> UMP + Lipid X (R04549, EC 3.6.1.54). Catalysed by UDP-2,3-diacylglucosamine hydrolase: G5S37_17425; UDP-2,3-diacylglucosamine hydrolase: G5S37_06105.
5. UDP-2,3-bis(3-hydroxytetradecanoyl)glucosamine + Lipid X => Lipid A disaccharide. UDP-2,3-bis(3-hydroxytetradecanoyl)glucosamine + Lipid X <=> UDP + Lipid A disaccharide (R04606, EC 2.4.1.182). Catalysed by lipid-A-disaccharide synthase: lpxB (G5S37_06090).
6. Lipid A disaccharide => 2,3,2'3'-Tetrakis(3-hydroxytetradecanoyl)-D-glucosaminyl-1,6-beta-D-glucosamine 1,4'-bisphosphate. ATP + Lipid A disaccharide <=> ADP + 2,3,2'3'-Tetrakis(3-hydroxytetradecanoyl)-D-glucosaminyl-1,6-beta-D-glucosamine 1,4'-bisphosphate (R04657, EC 2.7.1.130). Catalysed by tetraacyldisaccharide 4'-kinase: lpxK (G5S37_26145).
7. 2,3,2'3'-Tetrakis(3-hydroxytetradecanoyl)-D-glucosaminyl-1,6-beta-D-glucosamine 1,4'-bisphosphate => 3-Deoxy-D-manno-octulosonyl-lipid IV(A). 2,3,2'3'-Tetrakis(3-hydroxytetradecanoyl)-D-glucosaminyl-1,6-beta-D-glucosamine 1,4'-bisphosphate + CMP-3-deoxy-D-manno-octulosonate <=> 3-Deoxy-D-manno-octulosonyl-lipid IV(A) + CMP (R04658, EC 2.4.99.12). Catalysed by 3-deoxy-D-manno-octulosonic-acid transferase: G5S37_16050.
8. 3-Deoxy-D-manno-octulosonyl-lipid IV(A) => KDO2-lipid IVA. 3-Deoxy-D-manno-octulosonyl-lipid IV(A) + CMP-3-deoxy-D-manno-octulosonate <=> KDO2-lipid IVA + CMP (R05074, EC 2.4.99.13). Catalysed by 3-deoxy-D-manno-octulosonic-acid transferase: G5S37_16050.
9. KDO2-lipid IVA => Lauroyl-KDO2-lipid IV(A). Dodecanoyl-[acyl-carrier protein] + KDO2-lipid IVA <=> Lauroyl-KDO2-lipid IV(A) + Acyl-carrier protein (R05146, EC 2.3.1.241). Catalysed by Kdo2-lipid IVA lauroyltransferase/acyltransferase: G5S37_18520.
10. Lauroyl-KDO2-lipid IV(A) => KDO2-lipid A. Reaction R05075. No gene is listed for this step.

[Further reactions]
- Lipid IVB => Deacyl-lipid IVB. Lipid IVB + H2O <=> Deacyl-lipid IVB + (R)-3-Hydroxymyristic acid (R12198, EC 3.1.1.-). Catalysed by lipid A 3-O-deacylase: G5S37_30920.
- 2,3,2'3'-Tetrakis(3-hydroxytetradecanoyl)-D-glucosaminyl-1,6-beta-D-glucosamine 1,4'-bisphosphate => Deacyl-lipid IVA. 2,3,2'3'-Tetrakis(3-hydroxytetradecanoyl)-D-glucosaminyl-1,6-beta-D-glucosamine 1,4'-bisphosphate + H2O <=> Deacyl-lipid IVA + (R)-3-Hydroxymyristic acid (R12199, EC 3.1.1.-). Catalysed by lipid A 3-O-deacylase: G5S37_30920.
- D-Arabinose 5-phosphate => 3-Deoxy-D-manno-octulosonate 8-phosphate. 3-Deoxy-D-manno-octulosonate 8-phosphate + Orthophosphate <=> Phosphoenolpyruvate + D-Arabinose 5-phosphate + H2O (R03254, EC 2.5.1.55). Catalysed by 2-dehydro-3-deoxyphosphooctonate aldolase (KDO 8-P synthase): kdsA (G5S37_11110).
- 3-Deoxy-D-manno-octulosonate => CMP-3-deoxy-D-manno-octulosonate. CTP + 3-Deoxy-D-manno-octulosonate <=> Diphosphate + CMP-3-deoxy-D-manno-octulosonate (R03351, EC 2.7.7.38). Catalysed by 3-deoxy-manno-octulosonate cytidylyltransferase (CMP-KDO synthetase): kdsB (G5S37_15230).
- Sedoheptulose 7-phosphate <=> D-glycero-beta-D-manno-Heptose 7-phosphate (R05645, EC 5.3.1.28). Catalysed by D-sedoheptulose 7-phosphate isomerase: G5S37_00870, G5S37_25650, G5S37_15145.
- D-glycero-beta-D-manno-Heptose 1,7-bisphosphate => D-glycero-beta-D-manno-Heptose 1-phosphate. D-glycero-beta-D-manno-Heptose 1,7-bisphosphate + H2O <=> D-glycero-beta-D-manno-Heptose 1-phosphate + Orthophosphate (R05647, EC 3.1.3.82). Catalysed by D-glycero-D-manno-heptose 1,7-bisphosphate phosphatase: G5S37_00875, G5S37_28080.
- ADP-D-glycero-beta-D-manno-heptose <=> ADP-L-glycero-beta-D-manno-heptose (R05176, EC 5.1.3.20). Catalysed by ADP-L-glycero-D-manno-heptose 6-epimerase: rfaD (G5S37_11385).
- Sedoheptulose 7-phosphate <=> D-glycero-alpha-D-manno-Heptose 7-phosphate (R09769, EC 5.3.1.28). Catalysed by D-sedoheptulose 7-phosphate isomerase: G5S37_00870, G5S37_25650, G5S37_15145.
- D-glycero-alpha-D-manno-Heptose 7-phosphate => D-glycero-alpha-D-manno-Heptose 1,7-bisphosphate. D-glycero-alpha-D-manno-Heptose 7-phosphate + ATP <=> D-glycero-alpha-D-manno-Heptose 1,7-bisphosphate + ADP (R09770, EC 2.7.1.168). Catalysed by D-glycero-alpha-D-manno-heptose-7-phosphate kinase: G5S37_00860.
- D-glycero-alpha-D-manno-Heptose 1,7-bisphosphate => D-glycero-alpha-D-manno-Heptose 1-phosphate. D-glycero-alpha-D-manno-Heptose 1,7-bisphosphate + H2O <=> D-glycero-alpha-D-manno-Heptose 1-phosphate + Orthophosphate (R09771, EC 3.1.3.83). Catalysed by D-glycero-D-manno-heptose 1,7-bisphosphate phosphatase: G5S37_00875, G5S37_28080.
- Octadecanoyl-[acyl-carrier protein] + H. pylori KDO2-lipid IVA <=> Stearoyl-KDO2-lipid IVA + Acyl-carrier protein (R12193, EC 2.3.1.-). Catalysed by Kdo2-lipid IVA lauroyltransferase/acyltransferase: G5S37_18520.
- D-Arabinose 5-phosphate <=> D-Ribulose 5-phosphate (R01530, EC 5.3.1.13). Catalysed by arabinose-5-phosphate isomerase: G5S37_16000.
- 3-Deoxy-D-manno-octulosonyl-lipid IV(A) + CMP-3-deoxy-D-manno-octulosonate <=> Di[3-deoxy-D-manno-octulosonyl]-lipid IV(A) + CMP (R06285, EC 2.4.99.13). Catalysed by 3-deoxy-D-manno-octulosonic-acid transferase: G5S37_16050.

[Other genes on the map]
- waaF (G5S37_04275): lipopolysaccharide heptosyltransferase II [K02843; EC 2.4.99.24]
- G5S37_12030: glycosyltransferase family 9 protein [K02849; EC 2.4.99.25]
- G5S37_27695: glycosyltransferase family 9 protein [K02849; EC 2.4.99.25]
